One subsystem of EMBL GEMs Arenimonas oryziterrae DSM 21050 YC6267, a genome-scale metabolic model of Arenimonas oryziterrae DSM 21050 YC6267: 6 reactions and 4 genes.
The model file names no subsystems; reactions are grouped by the subsystem or pathway that their identifiers have in BiGG, VMH, KEGG or MetaCyc, so a group may be only a fragment of its pathway.

reaction | equation | compartment | EC | gene rule | PMID
Acetyl CoA C acyltransferase  decanoyl CoA | Acetyl-CoA + Decanoyl CoA ⇌ 3-Oxododecanoyl-CoA + CoA | cytosol | 2.3.1.16 | WP_022968613.1 | -
Acetyl CoA C acyltransferase  dodecanoyl CoA | Acetyl-CoA + Dodecanoyl CoA n C120CoA ⇌ 3-Oxotetradecanoyl-CoA + CoA | cytosol | - | WP_022968613.1 | -
Acyl CoA dehydrogenase  2 methylbutnoyl CoA | O2 + 2 2-Methylbutanoyl-CoA → 2 H2O + 2 Trans-2-Methylbut-2-enoyl-CoA | cytosol | 1.3.99.2 | WP_022968816.1 or WP_022969722.1 | -
Acyl CoA dehydrogenase  decanoyl CoA | NAD+ + Decanoyl CoA ⇌ Trans-Dec-2-enoyl-CoA + H+ + NADH | cytosol | 1.1.1, 1.3.99.3 | WP_022968816.1 | -
Acyl CoA dehydrogenase  dodecanoyl CoA | NAD+ + Dodecanoyl CoA n C120CoA ⇌ H+ + NADH + Trans Dodec 2 enoyl CoA | cytosol | - | WP_022968816.1 | -
3 hydroxyacyl CoA dehydrogenase | NAD+ + 3-Hydroxy-2-methylpropanoate → H+ + NADH + S Methylmalonate semialdehyde | cytosol | - | WP_022968612.1 | -

Genes: WP_022968613.1, WP_022968816.1, WP_022969722.1, WP_022968612.1

Subsystem: Lipids